MapMan bin: Coenzyme metabolism > pyridoxalphosphate biosynthesis > pyridoxal 5'-phosphate synthase complex > synthase component
Species: Manihot esculenta
Database: MapMan bin assignment (MapMan store resource 540)
Identifier: 7.7.1.1
Parent bin: Coenzyme metabolism > pyridoxalphosphate biosynthesis > pyridoxal 5'-phosphate synthase complex

Genes assigned to this bin (4):
- LOC110613092 (pyridoxal 5'-phosphate synthase-like subunit PDX1.2)
- LOC110623171 (probable pyridoxal 5'-phosphate synthase subunit PDX1)
- LOC110613697 (probable pyridoxal 5'-phosphate synthase subunit PDX1)
- LOC110625551 (pyridoxal 5'-phosphate synthase-like subunit PDX1.2)
